Organism: Amazona aestiva. Proteins placed by automatic annotation (unreviewed entries).

Sub-pathway: L-alanine and anthranilate from L-kynurenine
Step 1 of 1: kynureninase (EC 3.7.1.3). Genes: KYNU (AAES_109735, A0A0Q3Q0Q0)
  L-kynurenine + H2O = anthranilate + L-alanine + H(+) [RHEA:16813]
  3-hydroxy-L-kynurenine + H2O = 3-hydroxyanthranilate + L-alanine + H(+) [RHEA:25143]

Sub-pathway: kynurenate from L-kynurenine
Step 1 of 2: kynurenine--oxoglutarate transaminase (EC 2.6.1.7); cysteine-S-conjugate beta-lyase (EC 4.4.1.13); kynurenine--glyoxylate transaminase (EC 2.6.1.63). Genes: AAES_153782 (A0A0Q3LWG9)
  L-kynurenine + 2-oxoglutarate = kynurenate + L-glutamate + H2O [RHEA:65560]
  an S-substituted L-cysteine + H2O = a thiol + pyruvate + NH4(+) [RHEA:18121]
  L-kynurenine + glyoxylate = kynurenate + glycine + H2O [RHEA:65896]
  3-hydroxy-L-kynurenine + glyoxylate = xanthurenate + glycine + H2O [RHEA:65900]

Pathway: L-kynurenine degradation (amino-acid degradation) in Amazona aestiva.
